S-adenosyl-L-methionine biosynthesis in Tissierella creatinophila DSM 6911

Class: Amino-acid biosynthesis. Proteins placed by automatic annotation (unreviewed entries).

Sub-pathway: S-adenosyl-L-methionine from L-methionine
Step 1 of 1: methionine adenosyltransferase (EC 2.5.1.6). Genes: metK_1 (TICRE_22140, A0A1U7M3E6)
  L-methionine + ATP + H2O = S-adenosyl-L-methionine + phosphate + diphosphate [RHEA:21080]

Not placed at a step:
Other members. Genes: metK_2 (TICRE_23930, A0A1U7M2X4)
